Teichoic acid biosynthesis - Coprothermobacter proteolyticus
KEGG pathway cpo00552
Organism: Coprothermobacter proteolyticus (Prokaryotes > Bacteria > Coprothermobacterota > Coprothermobacter)
Projected from a reference pathway through KEGG orthologs, so not all of it need apply to this organism.
Class: Metabolism > Glycan biosynthesis and metabolism

[Reactions]
- di-trans,poly-cis-Undecaprenyl diphosphate => di-trans,poly-cis-Undecaprenyl phosphate. di-trans,poly-cis-Undecaprenyl diphosphate + H2O <=> di-trans,poly-cis-Undecaprenyl phosphate + Orthophosphate (R05627, EC 3.6.1.27). Catalysed by undecaprenyl-diphosphatase: COPRO5265_1146.
- N-Acetyl-alpha-D-glucosaminyl-diphospho-ditrans,octacis-undecaprenol + UDP-N-acetyl-D-mannosamine => N-Acetyl-beta-D-mannosaminyl-(1->4)-N-acetyl-alpha-D-glucosaminyl-diphospho-ditrans,octacis-undecaprenol. UDP-N-acetyl-D-mannosamine + N-Acetyl-alpha-D-glucosaminyl-diphospho-ditrans,octacis-undecaprenol <=> N-Acetyl-beta-D-mannosaminyl-(1->4)-N-acetyl-alpha-D-glucosaminyl-diphospho-ditrans,octacis-undecaprenol + UDP (R06129, EC 2.4.1.187). Catalysed by N-acetylglucosaminyldiphosphoundecaprenol N-acetyl-beta-D-mannosaminyltransferase: COPRO5265_1090.
- N-Acetyl-beta-D-mannosaminyl-(1->4)-N-acetyl-alpha-D-glucosaminyl-diphospho-ditrans,octacis-undecaprenol + CDP-glycerol => 4-O-[(2R)-1-Glycerophospho]-N-acetyl-beta-D-mannosaminyl-(1->4)-N-acetyl-alpha-D-glucosaminyl-diphospho-ditrans,octacis-undecaprenol. CDP-glycerol + N-Acetyl-beta-D-mannosaminyl-(1->4)-N-acetyl-alpha-D-glucosaminyl-diphospho-ditrans,octacis-undecaprenol <=> CMP + 4-O-[(2R)-1-Glycerophospho]-N-acetyl-beta-D-mannosaminyl-(1->4)-N-acetyl-alpha-D-glucosaminyl-diphospho-ditrans,octacis-undecaprenol (R12860, EC 2.7.8.44). Catalysed by teichoic acid glycerol-phosphate primase: COPRO5265_1091.

[Other genes on the map]
- COPRO5265_1535: transcriptional regulator [K01005; EC 2.7.8.-]
- COPRO5265_0625: PBP 5 synthesis repressor [K01005; EC 2.7.8.-]
